One subsystem of AGORA2 Selenomonas noxia F0398, a genome-scale metabolic model of Selenomonas noxia F0398, version 2.01: 11 reactions and 10 genes.

1. adenylsuccinate lyase, EC 4.3.2.2
   N6-(1,2-Dicarboxyethyl)-AMP ⇌ AMP + Fumarate  (cytosol)
   Genes: HMPREF9432_RS07255
   Rhea 16856; KEGG R01083; MetaNetX MNXR95493

2. adenylosuccinate lyase, EC 4.3.2.2
   (S)-2-[5-Amino-1-(5-phospho-D-ribosyl)imidazole-4-carboxamido]succinate ⇌ 5-Amino-1-(5-Phospho-D-ribosyl)imidazole-4-carboxamide + Fumarate  (cytosol)
   Genes: HMPREF9432_RS07255
   MetaNetX MNXR95494

3. Phosphoribosylaminoimidazolecarboxamide Formyltransferase, EC 2.1.2.3
   10-Formyltetrahydrofolate + 5-Amino-1-(5-Phospho-D-ribosyl)imidazole-4-carboxamide ⇌ 5-Formamido-1-(5-phospho-D-ribosyl)imidazole-4-carboxamide + 5,6,7,8-Tetrahydrofolate  (cytosol)
   Genes: (HMPREF9432_RS03465 or HMPREF9432_RS06500) and (HMPREF9432_RS03465 or HMPREF9432_RS06500)
   Rhea 22195; KEGG R04560; MetaNetX MNXR95639

4. IMP Cyclohydrolase, EC 2.1.2.3, 3.5.4.10
   H2O + IMP ⇌ 5-Formamido-1-(5-phospho-D-ribosyl)imidazole-4-carboxamide  (cytosol)
   Genes: (HMPREF9432_RS03465 or HMPREF9432_RS06500) and (HMPREF9432_RS06500 or HMPREF9432_RS03465)
   Rhea 18448; KEGG R01127; MetaNetX MNXR100783

5. Glutamine Phosphoribosyldiphosphate Amidotransferase, EC 2.4.2.14
   L-glutamine + H2O + 5-Phospho-alpha-D-ribose 1-diphosphate → L-glutamate + Diphosphate + 5-Phospho-beta-D-ribosylamine  (cytosol)
   Genes: HMPREF9432_RS03450
   Rhea 14908; KEGG R01072; MetaNetX MNXR100287

6. phosphoribosylglycinamide synthetase, EC 6.3.4.13
   ATP + Glycine + 5-Phospho-beta-D-ribosylamine → ADP + N1-(5-Phospho-D-ribosyl)glycinamide + H+ + phosphate  (cytosol)
   Genes: HMPREF9432_RS03470
   MetaNetX MNXR69784

7. phosphoribosylglycinamide formyltransferase, irreversible, EC 2.1.2.2
   10-Formyltetrahydrofolate + N1-(5-Phospho-D-ribosyl)glycinamide → N2-Formyl-N1-(5-phospho-D-ribosyl)glycinamide + H+ + 5,6,7,8-Tetrahydrofolate  (cytosol)
   Genes: HMPREF9432_RS03460
   MetaNetX MNXR2551

8. Phosphoribosylformylglycinamidine Synthase, EC 6.3.5.3
   ATP + N2-Formyl-N1-(5-phospho-D-ribosyl)glycinamide + L-glutamine + H2O → ADP + 2-(Formamido)-N1-(5-phospho-D-ribosyl)acetamidine + L-glutamate + H+ + phosphate  (cytosol)
   Genes: unknown gene and HMPREF9432_RS00740 and HMPREF9432_RS00740
   MetaNetX MNXR103165

9. phosphoribosylaminoimidazole synthase, EC 6.3.3.1
   ATP + 2-(Formamido)-N1-(5-phospho-D-ribosyl)acetamidine → ADP + 5-amino-1-(5-phospho-D-ribosyl)imidazole + 2 H+ + phosphate  (cytosol)
   Genes: HMPREF9432_RS03455
   MetaNetX MNXR103157

10. Phosphoribosylaminoimidazole carboxylase, EC 4.1.1.21
   5-amino-1-(5-phospho-D-ribosyl)imidazole + ATP + Bicarbonate → 5-amino-1-(5-phospho-D-ribosyl)imidazole-4-carboxylate + ADP + H+ + phosphate  (cytosol)
   Genes: HMPREF9432_RS03440 and unknown gene
   MetaNetX MNXR79878

11. phosphoribosylaminoimidazolesuccinocarboxamide synthase, EC 6.3.2.6
   5-amino-1-(5-phospho-D-ribosyl)imidazole-4-carboxylate + L-aspartate + ATP → (S)-2-[5-Amino-1-(5-phospho-D-ribosyl)imidazole-4-carboxamido]succinate + ADP + H+ + phosphate  (cytosol)
   Genes: HMPREF9432_RS03445
   MetaNetX MNXR103158

Subsystem: Purine synthesis